Organism: Davidia involucrata
Source: MapMan bin assignment (PLAZA 5.0)

Genes assigned to this bin (1):
- Dinv15661

MapMan bin: Cell cycle organisation > mitosis and meiosis > sister chromatid separation > meiosis II spindle orientation > regulatory protein (JASON)
Identifier: 13.3.4.6.1
Parent bin: Cell cycle organisation > mitosis and meiosis > sister chromatid separation > meiosis II spindle orientation
